L-phenylalanine degradation in Hymenobacter sedentarius

Class: Amino-acid degradation. Proteins placed by automatic annotation (unreviewed entries).

Other members. Genes: AUC43_15005 (A0A0U4CVC5)
